LPS core biosynthesis in Arenibacter palladensis

Class: Bacterial outer membrane biogenesis. Proteins placed by automatic annotation (unreviewed entries).

Member: lipid IVA 3-deoxy-D-manno-octulosonic acid transferase (EC 2.4.99.12). Genes: SAMN03080594_10589 (A0A1M5CKB2)
  lipid IVA (E. coli) + CMP-3-deoxy-beta-D-manno-octulosonate = alpha-Kdo-(2->6)-lipid IVA (E. coli) + CMP + H(+) [RHEA:28066]
